Vancomycin resistance - Candidatus Pantoea soli
KEGG pathway pdis01502
Organism: Candidatus Pantoea soli (Prokaryotes > Bacteria > Enterobacteria > Pantoea)
Genes are placed on KEGG's reference pathway by orthology. The organism may not use every step.
Class: Human Diseases > Drug resistance: antimicrobial

Vancomycin (VCM) is a glycopeptide antibiotic agent that inhibits the synthesis of peptidolgycan in the production of bacterial cell walls. It is active in most Gram-positive bacteria and acts by binding to the D-Ala-D-Ala C-terminus of pentapeptide, thus blocking the addition of subunits to the peptidoglycan backbone. The resistance to VCM was first described among enterococci in the late 1980s in Europe. Subsequently, vancomycin-resistant enteococci (VRE) have been observed in many countries. The genes encoding resistance are carried on plasmids that can tranfer themselves from cell to cell and on tranponsons that can jump from plamids to the chromosome. Up to now, at least six resistance operon types are characterized, namely VanA, VanB, VanC, VanD, VanE and VanG. The VanA and VanB operons are detected on plasmids or in the chromosome, whereas the rest are found in the chromosome. In addition, Streptomyces, which is non-pathogenic, non-glycopeptide-producing actinomycete, also shows high-level resistance to VCM. In Streptomyces, novel genes (vanK and vanJ) are characterized with no counterparts found in the resistance clusters of pathogenic bacteria. The expression of vancomycin resistance pathway is induced by the VanS-VanR two component system, and D-Ala-D-Lac or D-Ala-D-Ser dipsipeptides are formed in place of D-Ala-D-Ala dipeptide. Thus, VCM cannot bind to pentadepsipeptide[D-Lac] or pentadepsipeptide[D-Ser]. The D-Ala-D-Lac variation shows high levels of resistance to VCM, especially in VanA type, wheras the D-Ala-D-Ser variation shows low levels of resistance. The modified pepidoglycan can interact with cross-linking enzymes (PBPs), thus cell wall is successfully formed.

Genes
* D8B20_03305: D-alanine--D-alanine ligase [K01921; EC 6.3.2.4]
* D8B20_14890: D-alanine--D-alanine ligase [K01921; EC 6.3.2.4]
* alr (D8B20_09470): alanine racemase [K01775; EC 5.1.1.1]
* alr (D8B20_20625): alanine racemase [K01775; EC 5.1.1.1]
* D8B20_03275: UDP-N-acetylmuramoyl-tripeptide--D-alanyl-D-alanine ligase [K01929; EC 6.3.2.10]
* D8B20_03280: phospho-N-acetylmuramoyl-pentapeptide-transferase [K01000; EC 2.7.8.13]
* murG (D8B20_03295): undecaprenyldiphospho-muramoylpentapeptide beta-N-acetylglucosaminyltransferase [K02563; EC 2.4.1.227]
